MapMan bin: RNA processing > RNA surveillance > mRNA deadenylation-dependent decay > mRNA decapping complex > regulatory component DCP5
Species: Capsicum annuum
Database: MapMan bin assignment (PLAZA 5.0)
Identifier: 16.4.2.2.3
Parent bin: RNA processing > RNA surveillance > mRNA deadenylation-dependent decay > mRNA decapping complex

Genes assigned to this bin (1):
- CAN.G184.74
